Tetrahydrofolate biosynthesis in Flagellimonas olearia

Class: Cofactor biosynthesis. Proteins placed by automatic annotation (unreviewed entries).

Sub-pathway: 2-amino-4-hydroxy-6-hydroxymethyl-7,8-dihydropteridine diphosphate from 7,8-dihydroneopterin triphosphate
Step 3 of 4: dihydroneopterin aldolase (EC 4.1.2.25). Genes: DN53_10755 (A0A444VNU8)
  7,8-dihydroneopterin = 6-hydroxymethyl-7,8-dihydropterin + glycolaldehyde [RHEA:10540]

Sub-pathway: 7,8-dihydrofolate from 2-amino-4-hydroxy-6-hydroxymethyl-7,8-dihydropteridine diphosphate and 4-aminobenzoate
Step 1 of 2: dihydropteroate synthase (EC 2.5.1.15). Genes: DN53_03975 (A0A444VRE2)
  (7,8-dihydropterin-6-yl)methyl diphosphate + 4-aminobenzoate = 7,8-dihydropteroate + diphosphate [RHEA:19949]

Sub-pathway: 5,6,7,8-tetrahydrofolate from 7,8-dihydrofolate
Step 1 of 1: dihydrofolate reductase (EC 1.5.1.3). Genes: DN53_16130 (A0A444VKC1)
  (6S)-5,6,7,8-tetrahydrofolate + NADP(+) = 7,8-dihydrofolate + NADPH + H(+) [RHEA:15009]

Not placed at a step:
Other members. Genes: DN53_16255 (A0A444VK81)
